Development of root hair

Organism: Humulus lupulus var. lupulus
Source: Plant Reactome R-HLP-9639861; GO: root hair cell development (GO:0080147)

Inferred computationally, by protein orthology, from the curated rice pathway; names of forms and residue numbers follow that pathway's proteins.

Part of: Root structure development

Steps (the source gives no order):

Reaction 1: Expression of XXT1
Outputs: Homologues of XXT1
Takes place in: cell wall
Where:
  Homologues of XXT1 = any of HUMLU_pri_002462F.g4.t1, HUMLU_pri_000299F.g16.t1, HUMLU_pri_002462F.g1.t1

Reaction 2: Expression of CSLD1
Outputs: HUMLU_pri_002165F.g16.t2
Takes place in: plasma membrane

Reaction 3: Expression of FH1
Outputs: Homologues of FH1
Takes place in: plasma membrane
Where:
  Homologues of FH1 = any of HUMLU_pri_002077F.g3.t1, HUMLU_pri_008686F.g3.t1, HUMLU_pri_007302F.g2.t1, HUMLU_pri_000584F.g20.t1, HUMLU_pri_002258F.g16.t1, HUMLU_pri_004802F.g7.t2, HUMLU_pri_004739F.g8.t1

Reaction 4: Expression of AUX1
Outputs: Homologues of AUX1
Takes place in: plasma membrane
Where:
  Homologues of AUX1 = any of HUMLU_pri_007469F.g4.t1, HUMLU_pri_000008F.g17.t3, HUMLU_pri_005727F.g1.t1

Reaction 5: Expression of NOX3
Outputs: Homologues of NOX3
Takes place in: plasma membrane
Where:
  Homologues of NOX3 = any of HUMLU_pri_002662F.g3.t1, HUMLU_pri_002662F.g6.t1

Reaction 6: Expression of ABIL2
Outputs: Homologues of PP2C-like
Takes place in: cytosol
Where:
  Homologues of PP2C-like = any of HUMLU_pri_002685F.g10.t1, HUMLU_pri_000568F.g51.t2, HUMLU_pri_002831F.g27.t1, HUMLU_pri_000270F.g6.t1, HUMLU_pri_003113F.g15.t1

Reaction 7: Expression of SAPK10
Outputs: Homologues of SnRK2-like
Takes place in: cytosol
Where:
  Homologues of SnRK2-like = any of HUMLU_pri_000923F.g23.t1, HUMLU_pri_003773F.g14.t2, HUMLU_pri_000997F.g2.t1, HUMLU_pri_002384F.g7.t2

Genes (25): HUMLU_pri_000008F.g17.t3, HUMLU_pri_000270F.g6.t1, HUMLU_pri_000299F.g16.t1, HUMLU_pri_000568F.g51.t2, HUMLU_pri_000584F.g20.t1, HUMLU_pri_000923F.g23.t1, HUMLU_pri_000997F.g2.t1, HUMLU_pri_002077F.g3.t1, HUMLU_pri_002165F.g16.t2, HUMLU_pri_002258F.g16.t1, HUMLU_pri_002384F.g7.t2, HUMLU_pri_002462F.g1.t1, HUMLU_pri_002462F.g4.t1, HUMLU_pri_002662F.g3.t1, HUMLU_pri_002662F.g6.t1, HUMLU_pri_002685F.g10.t1, HUMLU_pri_002831F.g27.t1, HUMLU_pri_003113F.g15.t1, HUMLU_pri_003773F.g14.t2, HUMLU_pri_004739F.g8.t1, HUMLU_pri_004802F.g7.t2, HUMLU_pri_005727F.g1.t1, HUMLU_pri_007302F.g2.t1, HUMLU_pri_007469F.g4.t1, HUMLU_pri_008686F.g3.t1